Sulfur metabolism in Nematostella vectensis

Class: Energy metabolism. Proteins placed by automatic annotation (unreviewed entries).

Other members. Genes: NEMVEDRAFT_v1g228729 (A7RTU7), NEMVEDRAFT_v1g215230 (A7SP42), NEMVEDRAFT_v1g126271 (A7SPM8), NEMVEDRAFT_v1g222506 (A7T593)
